AGORA2 Lactobacillus equicursoris 66c: Glycine, serine, alanine, and threonine metabolism
Organism: Lactobacillus equicursoris 66c
9 reactions and 10 genes.
Reactions are grouped by the subsystem they have in other AGORA2 strains.

- Glycine + H+ + Succinyl-CoA => 5-Amino-4-oxopentanoate + CO2 + CoA in the cytoplasm. 5-aminolevulinate synthase (EC 2.3.1.37), encoded by BN146_RS11330. MetaNetX MNXR628.
- L-aspartate + ATP => 4-Phospho-L-aspartate + ADP in the cytoplasm. aspartate kinase, irreversible, encoded by BN146_RS07075 or BN146_RS03770.
- L-Aspartate 4-semialdehyde + NADP+ + phosphate <=> 4-Phospho-L-aspartate + H+ + NADPH in the cytoplasm. aspartate-semialdehyde dehydrogenase (EC 1.2.1.11), encoded by BN146_RS07070. MetaNetX MNXR832.
- L-homoserine + NAD+ <=> L-Aspartate 4-semialdehyde + H+ + NADH in the cytoplasm. homoserine dehydrogenase (NADH) (EC 1.1.1.3), encoded by BN146_RS07080. MetaNetX MNXR3044.
- L-homoserine + NADP+ <=> L-Aspartate 4-semialdehyde + H+ + NADPH in the cytoplasm. homoserine dehydrogenase (NADPH) (EC 1.1.1.3), encoded by BN146_RS07080. MetaNetX MNXR3045.
- ATP + L-homoserine => ADP + H+ + O-phosphonato-L-homoserine(2-) in the cytoplasm. homoserine kinase (EC 2.7.1.39), encoded by BN146_RS11155. Rhea 13988; KEGG R01771; MetaNetX MNXR100737.
- H2O + O-phosphonato-L-homoserine(2-) => phosphate + L-threonine in the cytoplasm. Threonine Synthase (EC 4.2.3.1), encoded by BN146_RS11160. KEGG R01466; MetaNetX MNXR104846.
- 3-Phospho-D-glycerate + NAD+ <=> 3-phosphonatooxypyruvate(3-) + H+ + NADH in the cytoplasm. 3-Phospho-D-glycerateNAD+ 2-oxidoreductase (EC 1.1.1.95), encoded by BN146_RS08625 or BN146_RS02585. MetaNetX MNXR4184.
- 3-phosphonatooxypyruvate(3-) + L-glutamate => 2-Oxoglutarate + O-Phospho-L-serine in the cytoplasm. Phosphoserine Transaminase (EC 2.6.1.52), encoded by BN146_RS08620. Rhea 14332; KEGG R04173; MetaNetX MNXR103225.

Genes: BN146_RS11330, BN146_RS07070, BN146_RS07075, BN146_RS03770, BN146_RS07080, BN146_RS11155, BN146_RS08625, BN146_RS02585, BN146_RS08620, BN146_RS11160